AMP biosynthesis via de novo pathway in Caulobacter henricii

Class: Purine metabolism. Proteins placed by automatic annotation (unreviewed entries).

Sub-pathway: AMP from IMP
Step 1 of 2: adenylosuccinate synthase (EC 6.3.4.4). Genes: purA (AQ619_03175, A0A0P0NWN5)
  IMP + L-aspartate + GTP = N(6)-(1,2-dicarboxyethyl)-AMP + GDP + phosphate + 2 H(+) [RHEA:15753]
Step 2 of 2: adenylosuccinate lyase (EC 4.3.2.2). Genes: AQ619_05405 (A0A0P0NXL0)
  (2S)-2-[5-amino-1-(5-phospho-beta-D-ribosyl)imidazole-4-carboxamido]succinate = 5-amino-1-(5-phospho-beta-D-ribosyl)imidazole-4-carboxamide + fumarate [RHEA:23920]
  N(6)-(1,2-dicarboxyethyl)-AMP = fumarate + AMP [RHEA:16853]
